L-valine biosynthesis in Oricola cellulosilytica

Class: Amino-acid biosynthesis. Proteins placed by automatic annotation (unreviewed entries).

Sub-pathway: L-valine from pyruvate
Step 1 of 4: acetolactate synthase (EC 2.2.1.6). Genes: E0D97_06495 (A0A4R0PCJ4), ilvN (E0D97_06485, A0A4R0PF36)
  2 pyruvate + H(+) = (2S)-2-acetolactate + CO2 [RHEA:25249]
Step 2 of 4: ketol-acid reductoisomerase (NADP(+)) (EC 1.1.1.86); ketol-acid reductoisomerase [NAD(P)(+)] (EC 1.1.1.383). Genes: ilvC (E0D97_06440, A0A4R0PCI6)
  (2R)-2,3-dihydroxy-3-methylbutanoate + NADP(+) = (2S)-2-acetolactate + NADPH + H(+) [RHEA:22068]
  (2R,3R)-2,3-dihydroxy-3-methylpentanoate + NADP(+) = (S)-2-ethyl-2-hydroxy-3-oxobutanoate + NADPH + H(+) [RHEA:13493]
Step 3 of 4: dihydroxy-acid dehydratase (EC 4.2.1.9). Genes: ilvD (E0D97_15095, A0A4R0P6K7)
  (2R)-2,3-dihydroxy-3-methylbutanoate = 3-methyl-2-oxobutanoate + H2O [RHEA:24809]
  (2R,3R)-2,3-dihydroxy-3-methylpentanoate = (S)-3-methyl-2-oxopentanoate + H2O [RHEA:27694]
Step 4 of 4: branched-chain-amino-acid transaminase (EC 2.6.1.42). Genes: ilvE (E0D97_07240, A0A4R0PCW4)
  L-isoleucine + 2-oxoglutarate = (S)-3-methyl-2-oxopentanoate + L-glutamate [RHEA:24801]
  L-valine + 2-oxoglutarate = 3-methyl-2-oxobutanoate + L-glutamate [RHEA:24813]
  L-leucine + 2-oxoglutarate = 4-methyl-2-oxopentanoate + L-glutamate [RHEA:18321]
